Betaine biosynthesis via choline pathway in Roseovarius marisflavi

Class: Amine and polyamine biosynthesis. Proteins placed by automatic annotation (unreviewed entries).

Sub-pathway: betaine aldehyde from choline (cytochrome c reductase route)
Step 1 of 1: choline dehydrogenase (EC 1.1.99.1). Genes: SAMN05444414_10745 (A0A1M6YLG2)
  choline + A = betaine aldehyde + AH2 [RHEA:17433]

Not placed at a step:
Other members. Genes: betI (SAMN05444414_10747, A0A1M6YLJ6)
